# minor CHO metabolism > sugar alcohols;PS > lightreaction > cyclic electron flow-chlororespiration

Organism: Chlamydomonas reinhardtii
Source: MapMan bin assignment (MapMan 3, JGI v5.5)

Genes assigned to this bin (1):
- CHLRE_12g497300v5 (uncharacterized protein)

Parent bin: minor CHO metabolism > sugar alcohols;PS > lightreaction
